Pathway: Inositol phosphate metabolism - Vidua chalybeata (village indigobird)
KEGG pathway vcha00562
Organism: Vidua chalybeata (village indigobird) (Eukaryotes > Animals > Birds > Passeriformes)
Genes are placed on KEGG's reference pathway by orthology. The organism may not use every step.
Only part of this genome's gene assignments is listed here.
Class: Metabolism > Carbohydrate metabolism

## Inositol phosphate metabolism, PI=> PIP2 => Ins(1,4,5)P3 => Ins(1,3,4,5)P4 (module M00130, complete in this genome)
1. 1-Phosphatidyl-D-myo-inositol => 1-Phosphatidyl-1D-myo-inositol 4-phosphate. ATP + 1-Phosphatidyl-D-myo-inositol <=> ADP + 1-Phosphatidyl-1D-myo-inositol 4-phosphate (R03361, EC 2.7.1.67). Catalysed by phosphatidylinositol 4-kinase A: PI4KA (128796966); phosphatidylinositol 4-kinase B: PI4KB (128801155).
2. 1-Phosphatidyl-1D-myo-inositol 4-phosphate => 1-Phosphatidyl-D-myo-inositol 4,5-bisphosphate. ATP + 1-Phosphatidyl-1D-myo-inositol 4-phosphate <=> ADP + 1-Phosphatidyl-D-myo-inositol 4,5-bisphosphate (R03469, EC 2.7.1.68). Catalysed by 1-phosphatidylinositol-4-phosphate 5-kinase: PIP5K1B (128781930), PIP5K1C (128800635).
3. 1-Phosphatidyl-D-myo-inositol 4,5-bisphosphate => D-myo-Inositol 1,4,5-trisphosphate. 1-Phosphatidyl-D-myo-inositol 4,5-bisphosphate + H2O <=> D-myo-Inositol 1,4,5-trisphosphate + 1,2-Diacyl-sn-glycerol (R03435, EC 3.1.4.11). Catalysed by phosphatidylinositol phospholipase C, gamma-1: 128792415, PLCG1 (128796780); phosphatidylinositol phospholipase C, delta: PLCD1 (128789307), PLCD4 (128791047), PLCD3 (128800096); phosphatidylinositol phospholipase C, beta: PLCB4 (128785287), PLCB1 (128785345), PLCB2 (128789014); phosphatidylinositol phospholipase C, gamma-2: PLCG2 (128793449); phosphatidylinositol phospholipase C, eta: PLCH2 (128799092).
4. D-myo-Inositol 1,4,5-trisphosphate => 1D-myo-Inositol 1,3,4,5-tetrakisphosphate. ATP + D-myo-Inositol 1,4,5-trisphosphate <=> ADP + 1D-myo-Inositol 1,3,4,5-tetrakisphosphate (R03433, EC 2.7.1.127). Catalysed by 1D-myo-inositol-triphosphate 3-kinase: ITPKB (128785774), ITPKA (128789141).

## Inositol phosphate metabolism, Ins(1,3,4)P3 => phytate (module M00132, complete in this genome)
1. 1D-myo-Inositol 1,3,4-trisphosphate => 1D-myo-Inositol 1,3,4,6-tetrakisphosphate. ATP + 1D-myo-Inositol 1,3,4-trisphosphate <=> ADP + 1D-myo-Inositol 1,3,4,6-tetrakisphosphate (R03429, EC 2.7.1.159). Catalysed by inositol-1,3,4-trisphosphate 5/6-kinase / inositol-tetrakisphosphate 1-kinase: ITPK1 (128789157).
2. 1D-myo-Inositol 1,3,4,6-tetrakisphosphate => 1D-myo-Inositol 1,3,4,5,6-pentakisphosphate. ATP + 1D-myo-Inositol 1,3,4,6-tetrakisphosphate <=> ADP + 1D-myo-Inositol 1,3,4,5,6-pentakisphosphate (R03478, EC 2.7.1.140). Catalysed by inositol-polyphosphate multikinase: IPMK (128791270).
3. 1D-myo-Inositol 1,3,4,5,6-pentakisphosphate => Phytic acid. Phytic acid + ADP <=> 1D-myo-Inositol 1,3,4,5,6-pentakisphosphate + ATP (R05202, EC 2.7.1.158). Catalysed by inositol-pentakisphosphate 2-kinase: IPPK (128793900).

## Inositol phosphate metabolism, Ins(1,3,4,5)P4 => Ins(1,3,4)P3 => myo-inositol (module M00131, partly present)
1. 1D-myo-Inositol 1,3,4,5-tetrakisphosphate => 1D-myo-Inositol 1,3,4-trisphosphate. 1D-myo-Inositol 1,3,4,5-tetrakisphosphate + H2O <=> 1D-myo-Inositol 1,3,4-trisphosphate + Orthophosphate (R03430, EC 3.1.3.56). Catalysed by inositol polyphosphate 5-phosphatase INPP5J/K: INPP5K (128797984).
2. 1D-myo-Inositol 1,3,4-trisphosphate => D-myo-Inositol 3,4-bisphosphate. Reaction R03427.
3. D-myo-Inositol 3,4-bisphosphate => 1D-myo-Inositol 3-phosphate. D-myo-Inositol 3,4-bisphosphate + H2O <=> 1D-myo-Inositol 3-phosphate + Orthophosphate (R04372, EC 3.1.3.66). Catalysed by inositol polyphosphate-4-phosphatase: INPP4A (128783452), INPP4B (128786804).
4. 1D-myo-Inositol 3-phosphate => myo-Inositol. 1D-myo-Inositol 3-phosphate + H2O <=> myo-Inositol + Orthophosphate (R01187, EC 3.1.3.25). Catalysed by myo-inositol-1(or 4)-monophosphatase: IMPA2 (128790467), IMPA1 (128794685).

## Further reactions
  1-Phosphatidyl-D-myo-inositol => Inositol 1-phosphate. 1-Phosphatidyl-D-myo-inositol + H2O <=> Inositol 1-phosphate + 1,2-Diacyl-sn-glycerol (R03332, EC 3.1.4.11). Catalysed by phosphatidylinositol phospholipase C, gamma-1: 128792415, PLCG1; phosphatidylinositol phospholipase C, delta: PLCD1, PLCD4, PLCD3; phosphatidylinositol phospholipase C, beta: PLCB4, PLCB1, PLCB2; phosphatidylinositol phospholipase C, gamma-2: PLCG2; phosphatidylinositol phospholipase C, eta: PLCH2.
  Inositol 1-phosphate => myo-Inositol. Inositol 1-phosphate + H2O <=> myo-Inositol + Orthophosphate (R01185, EC 3.1.3.25). Catalysed by myo-inositol-1(or 4)-monophosphatase: IMPA2, IMPA1.
  3-Oxopropanoate => Acetyl-CoA. 3-Oxopropanoate + CoA + NAD+ <=> Acetyl-CoA + CO2 + NADH + H+ (R00705, EC 1.2.1.18, 1.2.1.27). Catalysed by malonate-semialdehyde dehydrogenase (acetylating) / methylmalonate-semialdehyde dehydrogenase: ALDH6A1 (128789783).
  3-Oxopropanoate => Acetyl-CoA. 3-Oxopropanoate + CoA + NADP+ <=> Acetyl-CoA + CO2 + NADPH + H+ (R00706, EC 1.2.1.18). Catalysed by malonate-semialdehyde dehydrogenase (acetylating) / methylmalonate-semialdehyde dehydrogenase: ALDH6A1.
  Glycerone phosphate => D-Glyceraldehyde 3-phosphate. D-Glyceraldehyde 3-phosphate <=> Glycerone phosphate (R01015, EC 5.3.1.1). Catalysed by triosephosphate isomerase (TIM): TPI1 (128784745).
  1-Phosphatidyl-D-myo-inositol => 1-Phosphatidyl-1D-myo-inositol 3-phosphate. ATP + 1-Phosphatidyl-D-myo-inositol <=> ADP + 1-Phosphatidyl-1D-myo-inositol 3-phosphate (R03362, EC 2.7.1.137, 2.7.1.154). Catalysed by phosphatidylinositol 3-kinase: PIK3C3 (128781768); phosphatidylinositol-4-phosphate 3-kinase: PIK3C2G (128788268), PIK3C2A (128789259), PIK3C2B (128799387).
  1-Phosphatidyl-1D-myo-inositol 3-phosphate => 1-Phosphatidyl-D-myo-inositol. 1-Phosphatidyl-1D-myo-inositol 3-phosphate + H2O <=> 1-Phosphatidyl-D-myo-inositol + Orthophosphate (R03363, EC 3.1.3.64, 3.1.3.67). Catalysed by myotubularin: MTM1 (128795270); phosphatidylinositol-3,4,5-trisphosphate 3-phosphatase and dual-specificity protein phosphatase PTEN: PTEN (128791271).
  Phosphatidylinositol-3,4,5-trisphosphate => 1-Phosphatidyl-D-myo-inositol 4,5-bisphosphate. Phosphatidylinositol-3,4,5-trisphosphate + H2O <=> 1-Phosphatidyl-D-myo-inositol 4,5-bisphosphate + Orthophosphate (R04513, EC 3.1.3.67). Catalysed by phosphatidylinositol-3,4,5-trisphosphate 3-phosphatase and dual-specificity protein phosphatase PTEN: PTEN.
  1-Phosphatidyl-D-myo-inositol 4,5-bisphosphate => 1-Phosphatidyl-1D-myo-inositol 4-phosphate. 1-Phosphatidyl-D-myo-inositol 4,5-bisphosphate + H2O <=> 1-Phosphatidyl-1D-myo-inositol 4-phosphate + Orthophosphate (R04404, EC 3.1.3.36). Catalysed by inositol polyphosphate 5-phosphatase INPP5B/F: OCRL (128795042), INPP5B (128799921); inositol polyphosphate 5-phosphatase INPP5E: INPP5E (128798693); synaptojanin: SYNJ1 (128784835), SYNJ2 (128785359).
  1-Phosphatidyl-1D-myo-inositol 4-phosphate => 1-Phosphatidyl-1D-myo-inositol 3,4-bisphosphate. ATP + 1-Phosphatidyl-1D-myo-inositol 4-phosphate <=> ADP + 1-Phosphatidyl-1D-myo-inositol 3,4-bisphosphate (R05795, EC 2.7.1.154). Catalysed by phosphatidylinositol-4-phosphate 3-kinase: PIK3C2G, PIK3C2A, PIK3C2B.
  1-Phosphatidyl-1D-myo-inositol 3,4-bisphosphate => 1-Phosphatidyl-1D-myo-inositol 3-phosphate. 1-Phosphatidyl-1D-myo-inositol 3,4-bisphosphate + H2O <=> 1-Phosphatidyl-1D-myo-inositol 3-phosphate + Orthophosphate (R07299, EC 3.1.3.66). Catalysed by inositol polyphosphate-4-phosphatase: INPP4A, INPP4B.
  1-Phosphatidyl-1D-myo-inositol 3-phosphate => 1-Phosphatidyl-1D-myo-inositol 3,5-bisphosphate. ATP + 1-Phosphatidyl-1D-myo-inositol 3-phosphate <=> ADP + 1-Phosphatidyl-1D-myo-inositol 3,5-bisphosphate (R05802, EC 2.7.1.150). Catalysed by 1-phosphatidylinositol-3-phosphate 5-kinase: PIKFYVE (128790529).
  1-Phosphatidyl-1D-myo-inositol 3,5-bisphosphate => 1-Phosphatidyl-1D-myo-inositol 5-phosphate. 1-Phosphatidyl-1D-myo-inositol 3,5-bisphosphate + H2O <=> 1-Phosphatidyl-1D-myo-inositol 5-phosphate + Orthophosphate (R10928, EC 3.1.3.95). Catalysed by myotubularin: MTM1; myotubularin-related protein 1/2: MTMR2 (128783818), MTMR1 (128795065); myotubularin-related protein 3/4: MTMR3 (128797202), MTMR4 (128798241); myotubularin-related protein 14: MTMR14 (128793945).
  1-Phosphatidyl-1D-myo-inositol 5-phosphate => 1-Phosphatidyl-D-myo-inositol 4,5-bisphosphate. ATP + 1-Phosphatidyl-1D-myo-inositol 5-phosphate <=> ADP + 1-Phosphatidyl-D-myo-inositol 4,5-bisphosphate (R05803, EC 2.7.1.149). Catalysed by 1-phosphatidylinositol-5-phosphate 4-kinase: PIP4K2A (128792421), PIP4K2B (128800191), 128801439, 128801470.
  1-Phosphatidyl-D-myo-inositol 4,5-bisphosphate => Phosphatidylinositol-3,4,5-trisphosphate. ATP + 1-Phosphatidyl-D-myo-inositol 4,5-bisphosphate <=> ADP + Phosphatidylinositol-3,4,5-trisphosphate (R04545, EC 2.7.1.153). Catalysed by phosphatidylinositol-4,5-bisphosphate 3-kinase catalytic subunit alpha/beta/delta: PIK3CB (128792956), PIK3CA (128793042), PIK3CD (128798989); phosphatidylinositol-4,5-bisphosphate 3-kinase catalytic subunit gamma: PIK3CG (128788174).
  Phosphatidylinositol-3,4,5-trisphosphate => 1-Phosphatidyl-1D-myo-inositol 3,4-bisphosphate. Phosphatidylinositol-3,4,5-trisphosphate + H2O <=> 1-Phosphatidyl-1D-myo-inositol 3,4-bisphosphate + Orthophosphate (R09827, EC 3.1.3.36, 3.1.3.86). Catalysed by inositol polyphosphate 5-phosphatase INPP5B/F: OCRL, INPP5B; phosphatidylinositol-3,4,5-trisphosphate 5-phosphatase 1: INPP5D (128793094); phosphatidylinositol-3,4,5-trisphosphate 5-phosphatase 2: INPPL1 (128784338), 128795189; inositol polyphosphate 5-phosphatase INPP5E: INPP5E; synaptojanin: SYNJ1, SYNJ2.
  1-Phosphatidyl-1D-myo-inositol 3,5-bisphosphate => 1-Phosphatidyl-1D-myo-inositol 3-phosphate. 1-Phosphatidyl-1D-myo-inositol 3,5-bisphosphate + H2O <=> 1-Phosphatidyl-1D-myo-inositol 3-phosphate + Orthophosphate (R12124, EC 3.1.3.-). Catalysed by phosphatidylinositol 3,5-bisphosphate 5-phosphatase: FIG4 (128785077).
  1-Phosphatidyl-1D-myo-inositol 4-phosphate => 1-Phosphatidyl-D-myo-inositol. 1-Phosphatidyl-1D-myo-inositol 4-phosphate + H2O <=> 1-Phosphatidyl-D-myo-inositol + Orthophosphate (R11680, EC 3.1.3.-). Catalysed by phosphatidylinositol 4-phosphatase: SACM1L (128785589); phosphatidylinositol 4-phosphatase: INPP5F (128791884).
  D-myo-Inositol 1,4,5-trisphosphate => 1D-myo-Inositol 1,4-bisphosphate. D-myo-Inositol 1,4,5-trisphosphate + H2O <=> 1D-myo-Inositol 1,4-bisphosphate + Orthophosphate (R03394, EC 3.1.3.56). Catalysed by inositol polyphosphate 5-phosphatase INPP5J/K: INPP5K.
  myo-Inositol 4-phosphate => myo-Inositol. myo-Inositol 4-phosphate + H2O <=> myo-Inositol + Orthophosphate (R01186, EC 3.1.3.25). Catalysed by myo-inositol-1(or 4)-monophosphatase: IMPA2, IMPA1.
  D-myo-Inositol 1,4,5-trisphosphate => 1D-myo-Inositol 1,4,5,6-tetrakisphosphate. ATP + D-myo-Inositol 1,4,5-trisphosphate <=> ADP + 1D-myo-Inositol 1,4,5,6-tetrakisphosphate (R05800, EC 2.7.1.151). Catalysed by inositol-polyphosphate multikinase: IPMK.
  1D-myo-Inositol 1,4,5,6-tetrakisphosphate => 1D-myo-Inositol 1,3,4,5,6-pentakisphosphate. ATP + 1D-myo-Inositol 1,4,5,6-tetrakisphosphate <=> ADP + 1D-myo-Inositol 1,3,4,5,6-pentakisphosphate (R05801, EC 2.7.1.151). Catalysed by inositol-polyphosphate multikinase: IPMK.
  1D-myo-Inositol 1,3,4,5-tetrakisphosphate => D-myo-Inositol 1,4,5-trisphosphate. 1D-myo-Inositol 1,3,4,5-tetrakisphosphate + H2O <=> D-myo-Inositol 1,4,5-trisphosphate + Orthophosphate (R03434, EC 3.1.3.62). Catalysed by multiple inositol-polyphosphate phosphatase / 2,3-bisphosphoglycerate 3-phosphatase: MINPP1 (128791562).
  1D-myo-Inositol 1,3,4-trisphosphate => 1D-myo-Inositol 1,3,4,5-tetrakisphosphate. ATP + 1D-myo-Inositol 1,3,4-trisphosphate <=> ADP + 1D-myo-Inositol 1,3,4,5-tetrakisphosphate (R03428, EC 2.7.1.159). Catalysed by inositol-1,3,4-trisphosphate 5/6-kinase / inositol-tetrakisphosphate 1-kinase: ITPK1.
  Phytic acid => 1-Diphosinositol pentakisphosphate. ATP + Phytic acid <=> ADP + 1-Diphosinositol pentakisphosphate (R05799, EC 2.7.4.24). Catalysed by inositol-hexakisphosphate/diphosphoinositol-pentakisphosphate 1-kinase: PPIP5K1 (128794914), PPIP5K2 (128802419).
  1-Diphosinositol pentakisphosphate => 1D-myo-Inositol 1,5-bis(diphosphate) 2,3,4,6-tetrakisphosphate. ATP + 1-Diphosinositol pentakisphosphate <=> ADP + 1D-myo-Inositol 1,5-bis(diphosphate) 2,3,4,6-tetrakisphosphate (R10548, EC 2.7.4.21). Catalysed by inositol-hexakisphosphate 5-kinase: IP6K1 (128794026), IP6K2 (128794037).
  Phytic acid => 5-PP-InsP5. ATP + Phytic acid <=> ADP + 5-PP-InsP5 (R09087, EC 2.7.4.21). Catalysed by inositol-hexakisphosphate 5-kinase: IP6K1, IP6K2.
  5-PP-InsP5 => 1D-myo-Inositol 1,5-bis(diphosphate) 2,3,4,6-tetrakisphosphate. ATP + 5-PP-InsP5 <=> ADP + 1D-myo-Inositol 1,5-bis(diphosphate) 2,3,4,6-tetrakisphosphate (R08964, EC 2.7.4.24). Catalysed by inositol-hexakisphosphate/diphosphoinositol-pentakisphosphate 1-kinase: PPIP5K1, PPIP5K2.
  D-myo-Inositol 1,3-bisphosphate => Inositol 1-phosphate. D-myo-Inositol 1,3-bisphosphate + H2O <=> Inositol 1-phosphate + Orthophosphate (R03330, EC 3.1.3.64). Catalysed by myotubularin: MTM1.
  1D-myo-Inositol 3,4,5,6-tetrakisphosphate <=> 1D-myo-Inositol 1,3,4,5,6-pentakisphosphate. ATP + 1D-myo-Inositol 3,4,5,6-tetrakisphosphate <=> ADP + 1D-myo-Inositol 1,3,4,5,6-pentakisphosphate (R03479, EC 2.7.1.134). Catalysed by inositol-1,3,4-trisphosphate 5/6-kinase / inositol-tetrakisphosphate 1-kinase: ITPK1.
  D-Glucose 6-phosphate <=> 1D-myo-Inositol 3-phosphate (R07324, EC 5.5.1.4). Catalysed by myo-inositol-1-phosphate synthase: ISYNA1 (128800681).

## Modules complete in this genome
  Inositol phosphate metabolism, PI=> PIP2 => Ins(1,4,5)P3 => Ins(1,3,4,5)P4 (M00130)
  Inositol phosphate metabolism, Ins(1,3,4)P3 => phytate (M00132)
